Organism: Bombus terrestris. Proteins placed by automatic annotation (unreviewed entries).

Sub-pathway: isopentenyl diphosphate from (R)-mevalonate
Step 1 of 3: mevalonate kinase (EC 2.7.1.36). Genes: I1VX02
  (R)-mevalonate + ATP = (R)-5-phosphomevalonate + ADP + H(+) [RHEA:17065]

Not placed at a step:
Other members. Genes: I1VX03

Pathway: isopentenyl diphosphate biosynthesis via mevalonate pathway (isoprenoid biosynthesis) in Bombus terrestris.
